A KEGG organism pathway
Organism: Magnetovirga frankeli (Prokaryotes > Bacteria > other Gammaproteobacteria > Magnetovirga)
The steps and any description are KEGG's general ones. This genome's genes are matched to them by orthology.
Only part of this genome's gene assignments is listed here.

Reactions
- Acyl phosphate + sn-Glycerol 3-phosphate => 1-Acyl-sn-glycerol 3-phosphate. Acyl phosphate + sn-Glycerol 3-phosphate <=> 1-Acyl-sn-glycerol 3-phosphate + Orthophosphate (R12241, EC 2.3.1.275). Catalysed by acyl phosphate:glycerol-3-phosphate acyltransferase: plsY (D5125_03075).
- Acyl-[acyl-carrier protein] => Acyl phosphate. Acyl-[acyl-carrier protein] + Orthophosphate <=> Acyl phosphate + Acyl-carrier protein (R12240, EC 2.3.1.274). Catalysed by phosphate acyltransferase: plsX (D5125_14580).

The pathway described above: Glycerolipid metabolism - Magnetovirga frankeli
KEGG pathway mfra00561
Class: Metabolism > Lipid metabolism
